One subsystem of EMBL GEMs Mycoplasma hyorhinis SK76, a genome-scale metabolic model of Mycoplasma hyorhinis SK76: 7 reactions and 1 gene.
The model file names no subsystems; reactions are grouped by the subsystem or pathway that their identifiers have in BiGG, VMH, KEGG or MetaCyc, so a group may be only a fragment of its pathway.

1. 3  nucleotidase  3  AMP, EC 3.1.3.6
   H2O + 3'-AMP => Adenosine + Phosphate  (cytosol)
   Genes: WP_015083990.1

2. 3  nucleotidase  3  UMP, EC 3.1.3.6
   H2O + 3'-UMP => Phosphate + Uridine  (cytosol)
   Genes: WP_015083990.1

3. 3  nucleotidase  3  cMP, EC 3.1.3.6
   H2O + 3'-cmp => Cytidine + Phosphate  (cytosol)
   Genes: WP_015083990.1

4. 3  nucleotidase  guanosine 3  phosphate, EC 3.1.3.6
   H2O + 3'-GMP => Guanosine + Phosphate  (cytosol)
   Genes: WP_015083990.1

5. Deoxycytidine kinase, EC 2.7.1.145, 2.7.1.213, 2.7.1.74
   ATP + Deoxycytidine => ADP + DCMP + H+  (cytosol)

6. NAD kinase  dCTP, EC 2.7.1.23
   DCTP + NAD+ => DCDP + H+ + NADP+  (cytosol)

7. NAD kinase  dTTP, EC 2.7.1.23
   DTTP + NAD+ => DTDP + H+ + NADP+  (cytosol)

Subsystem: Nucleotides and nucleic acids